EMBL GEMs Corynebacterium frankenforstense DSM 45800 ST18: Aromatic Compound degradation
Organism: Corynebacterium frankenforstense DSM 45800 ST18
4 reactions and 1 gene.
The model file names no subsystems; reactions are grouped by the subsystem or pathway that their identifiers have in BiGG, VMH, KEGG or MetaCyc, so a group may be only a fragment of its pathway.

- ATP + CoA + 4 H+ + Benzoate → AMP + Diphosphate + Benzoyl-CoA in the cytosol. Benzoate CoA ligase (EC 6.2.1.25), encoded by WP_083666862.1.
- 4 H+ + Succinyl-CoA + Benzoate ⇌ Succinate + Benzoyl-CoA in the cytosol. Succinyl:benzoate CoA transferase, no gene assigned.
- 4-Hydroxybenzoate + Succinyl-CoA ⇌ Succinate + 4 hydroxybenoyl CoA in the cytosol. Succinyl:4-hydroxybenzoate CoA transferase, no gene assigned.
- 4-Hydroxybenzoate + ATP + CoA → AMP + Diphosphate + 4 hydroxybenoyl CoA in the cytosol. 4-hydroxybenzoate--coenzyme A ligase (EC 6.2.1.27), encoded by WP_083666862.1.